Monobactam biosynthesis - Parazoarcus communis
KEGG pathway acom00261
Organism: Parazoarcus communis (Prokaryotes > Bacteria > Betaproteobacteria > Parazoarcus)
The steps and any description are KEGG's general ones. This genome's genes are matched to them by orthology.
Class: Metabolism > Biosynthesis of other secondary metabolites

Monobactams are beta-lactam antibiotics containing a monocyclic beta-lactam nucleus, which is structurally different from penicillin and cephalosporin core structures with another fused ring. This diagram shows biosynthesis of nocardicin A, a naturally occurring monobactam, via the pentapeptide formed by condensation of L-4-hydroxyphenylglycine (L-pHPG), L-arginine and L-serine. Other naturally occurring monobactams are also shown but the biosynthetic pathway is not yet fully characterized. Sulfazecin and other 3-aminomonobactamic acid derivatives are derived from serine or threonine, and tabtoxinine-beta-lactam is a phytotoxin. Aztreonam, a synthetic monobactam originally isolated as SQ 26,180 from Chromobacterium violaceum, is the first clinically used monobactam.

## Reactions
  L-Aspartate => 4-Phospho-L-aspartate. ATP + L-Aspartate <=> ADP + 4-Phospho-L-aspartate (R00480, EC 2.7.2.4). Catalysed by aspartate kinase: CEW83_14270.
  Sulfate => Adenylyl sulfate. ATP + Sulfate <=> Diphosphate + Adenylyl sulfate (R00529, EC 2.7.7.4). Catalysed by bifunctional enzyme CysN/CysC: CEW83_08505; sulfate adenylyltransferase subunit 1: CEW83_12040; sulfate adenylyltransferase subunit 2: CEW83_08500, CEW83_12030.
  Pyruvate + L-Aspartate 4-semialdehyde => (2S,4S)-4-Hydroxy-2,3,4,5-tetrahydrodipicolinate. L-Aspartate 4-semialdehyde + Pyruvate <=> (2S,4S)-4-Hydroxy-2,3,4,5-tetrahydrodipicolinate + H2O (R10147, EC 4.3.3.7). Catalysed by 4-hydroxy-tetrahydrodipicolinate synthase: CEW83_00845.
  (2S,4S)-4-Hydroxy-2,3,4,5-tetrahydrodipicolinate => 2,3,4,5-Tetrahydrodipicolinate. 2,3,4,5-Tetrahydrodipicolinate + NAD+ + H2O <=> (2S,4S)-4-Hydroxy-2,3,4,5-tetrahydrodipicolinate + NADH + H+ (R04198, EC 1.17.1.8). Catalysed by 4-hydroxy-tetrahydrodipicolinate reductase: CEW83_20875.
  (2S,4S)-4-Hydroxy-2,3,4,5-tetrahydrodipicolinate => 2,3,4,5-Tetrahydrodipicolinate. 2,3,4,5-Tetrahydrodipicolinate + NADP+ + H2O <=> (2S,4S)-4-Hydroxy-2,3,4,5-tetrahydrodipicolinate + NADPH + H+ (R04199, EC 1.17.1.8). Catalysed by 4-hydroxy-tetrahydrodipicolinate reductase: CEW83_20875.
  (S)-4-Hydroxymandelate => 4-Hydroxyphenylglyoxylate. (S)-4-Hydroxymandelate + Oxygen <=> 4-Hydroxyphenylglyoxylate + Hydrogen peroxide (R06633, EC 1.1.3.46). Catalysed by 4-hydroxymandelate oxidase: CEW83_18180.

## Other genes on the map
  asd (CEW83_00415): aspartate-semialdehyde dehydrogenase [K00133; EC 1.2.1.11]

## Compounds on the reference map, across all species
S-Adenosyl-L-methionine; Pyruvate; L-Aspartate; Sulfate; L-Arginine; L-Serine; L-Tyrosine; L-Threonine; Adenylyl sulfate; L-Aspartate 4-semialdehyde; Isonocardicin A; 3-(4-Hydroxyphenyl)pyruvate; Nocardicin E; Nocardicin A; 4-Phospho-L-aspartate; (S)-4-Hydroxymandelate; 4-Hydroxyphenylglyoxylate; 2,3,4,5-Tetrahydrodipicolinate; N-Acetyl-L-2-amino-6-oxopimelate; L-4-Hydroxyphenylglycine; SQ 26180; Nocardicin C; Isonocardicin C; Nocardicin G; (2S,4S)-4-Hydroxy-2,3,4,5-tetrahydrodipicolinate; C20911; C20912; C20913; C20914; C20915; C20916; Tabtoxin; Tabtoxinine-beta-lactam; Isotabtoxin; Tabtoxinine-delta-lactam; N1-Acetyl-tabtoxinine-beta-lactam; Sulfazecin; MM 42842; 3alpha-Hydroxy-3-aminoacylmonobactamic acid

## Related pathways
  Alanine, aspartate and glutamate metabolism; Glycine, serine and threonine metabolism; Lysine biosynthesis; Phenylalanine, tyrosine and tryptophan biosynthesis
